Glutathione metabolism in Neisseria dentiae

Class: Sulfur metabolism. Proteins placed by automatic annotation (unreviewed entries).

Member: glutathione gamma-glutamate hydrolase (EC 3.4.19.13); gamma-glutamyltransferase (EC 2.3.2.2). Genes: BWD09_03215 (A0A1X3DEP0)
  an S-substituted glutathione + H2O = an S-substituted L-cysteinylglycine + L-glutamate [RHEA:59468]
  glutathione + H2O = L-cysteinylglycine + L-glutamate [RHEA:28807]
  an N-terminal (5-L-glutamyl)-[peptide] + an alpha-amino acid = 5-L-glutamyl amino acid + an N-terminal L-alpha-aminoacyl-[peptide] [RHEA:23904]
